# Thiamine metabolism - Stenotrophomonas geniculata
KEGG pathway sgen00730
Organism: Stenotrophomonas geniculata (Prokaryotes > Bacteria > other Gammaproteobacteria > Stenotrophomonas)
Derived from the reference map by orthology, which does not show that the pathway is active here.
Class: Metabolism > Metabolism of cofactors and vitamins

Thiamine biosynthesis, prokaryotes, AIR (+ DXP/tyrosine) => TMP/TPP (module M00127, partly present)
1) Sulfur-carrier protein => Adenylyl-[sulfur-carrier protein]. Reaction R07459. No gene is listed for this step.
2) Adenylyl-[sulfur-carrier protein] => Thiocarboxy-[sulfur-carrier protein]. Reaction R07461. No gene is listed for this step.
3) New starting compound: L-Tyrosine => Iminoglycine. Reaction R10246. No gene is listed for this step.
4) 1-Deoxy-D-xylulose 5-phosphate + Iminoglycine + Thiocarboxy-[sulfur-carrier protein] => 2-[(2R,5Z)-2-Carboxy-4-methylthiazol-5(2H)-ylidene]ethyl phosphate. 1-Deoxy-D-xylulose 5-phosphate + Iminoglycine + Thiocarboxy-[sulfur-carrier protein] <=> 2-[(2R,5Z)-2-Carboxy-4-methylthiazol-5(2H)-ylidene]ethyl phosphate + Sulfur-carrier protein + 2 H2O (R10247, EC 2.8.1.10). Catalysed by thiazole synthase: RKE57_16680.
5) 2-[(2R,5Z)-2-Carboxy-4-methylthiazol-5(2H)-ylidene]ethyl phosphate => 2-(2-Carboxy-4-methylthiazol-5-yl)ethyl phosphate. Reaction R09977. No gene is listed for this step.
6) New starting compound: Aminoimidazole ribotide => 4-Amino-2-methyl-5-(phosphooxymethyl)pyrimidine. Aminoimidazole ribotide + S-Adenosyl-L-methionine <=> 4-Amino-2-methyl-5-(phosphooxymethyl)pyrimidine + 5'-Deoxyadenosine + L-Methionine + Formate + CO (R03472, EC 4.1.99.17). Catalysed by phosphomethylpyrimidine synthase: thiC (RKE57_17340).
7) 4-Amino-2-methyl-5-(phosphooxymethyl)pyrimidine => 4-Amino-5-hydroxymethyl-2-methylpyrimidine diphosphate. ATP + 4-Amino-2-methyl-5-(phosphooxymethyl)pyrimidine <=> ADP + 4-Amino-5-hydroxymethyl-2-methylpyrimidine diphosphate (R04509, EC 2.7.4.7). Catalysed by hydroxymethylpyrimidine/phosphomethylpyrimidine kinase: thiD (RKE57_08075).
8) 4-Amino-5-hydroxymethyl-2-methylpyrimidine diphosphate + 2-(2-Carboxy-4-methylthiazol-5-yl)ethyl phosphate => Thiamin monophosphate. 4-Amino-5-hydroxymethyl-2-methylpyrimidine diphosphate + 2-(2-Carboxy-4-methylthiazol-5-yl)ethyl phosphate <=> Thiamin monophosphate + Diphosphate + CO2 (R10712, EC 2.5.1.3). Catalysed by thiamine-phosphate pyrophosphorylase: thiE (RKE57_17150).
9) Thiamin monophosphate => Thiamin diphosphate. ATP + Thiamin monophosphate <=> ADP + Thiamin diphosphate (R00617, EC 2.7.4.16). Catalysed by thiamine-monophosphate kinase: thiL (RKE57_02760).

Thiamine salvage pathway, HMP/HET => TMP (module M00899, partly present)
1) 5-(2-Hydroxyethyl)-4-methylthiazole => 4-Methyl-5-(2-phosphooxyethyl)thiazole. Reaction R04448. No gene is listed for this step.
2) New starting compound: 4-Amino-5-hydroxymethyl-2-methylpyrimidine => 4-Amino-2-methyl-5-(phosphooxymethyl)pyrimidine. ATP + 4-Amino-5-hydroxymethyl-2-methylpyrimidine <=> ADP + 4-Amino-2-methyl-5-(phosphooxymethyl)pyrimidine (R03471, EC 2.7.1.49). Catalysed by hydroxymethylpyrimidine/phosphomethylpyrimidine kinase: thiD.
3) 4-Amino-2-methyl-5-(phosphooxymethyl)pyrimidine => 4-Amino-5-hydroxymethyl-2-methylpyrimidine diphosphate. Reaction R04509 (thiD), as in step 7 of module M00127.
4) 4-Amino-5-hydroxymethyl-2-methylpyrimidine diphosphate + 4-Methyl-5-(2-phosphooxyethyl)thiazole => Thiamin monophosphate. 4-Amino-5-hydroxymethyl-2-methylpyrimidine diphosphate + 4-Methyl-5-(2-phosphooxyethyl)thiazole <=> Diphosphate + Thiamin monophosphate (R03223, EC 2.5.1.3). Catalysed by thiamine-phosphate pyrophosphorylase: thiE.

Further reactions
* Thiamin monophosphate => Thiamine. Thiamin monophosphate + H2O <=> Thiamine + Orthophosphate (R02135, EC 3.1.3.1, 3.1.3.100). Catalysed by alkaline phosphatase: RKE57_15080, RKE57_18895; ribosome biogenesis GTPase / thiamine phosphate phosphatase: rsgA (RKE57_17550).
* Thiamin diphosphate => Thiamin monophosphate. Thiamin diphosphate + H2O <=> Thiamin monophosphate + Orthophosphate (R00615, EC 3.6.1.-). Catalysed by ribosome biogenesis GTPase / thiamine phosphate phosphatase: rsgA.
* Thiamin diphosphate => Thiamin triphosphate. Thiamin diphosphate + ADP <=> Thiamin triphosphate + AMP (R11319, EC 2.7.4.3). Catalysed by adenylate kinase: RKE57_17230.
* D-Glyceraldehyde 3-phosphate + Pyruvate => 1-Deoxy-D-xylulose 5-phosphate. Pyruvate + D-Glyceraldehyde 3-phosphate <=> 1-Deoxy-D-xylulose 5-phosphate + CO2 (R05636, EC 2.2.1.7). Catalysed by 1-deoxy-D-xylulose-5-phosphate synthase: dxs (RKE57_14535).
